Purine metabolism in Bacillus soli NBRC 102451
Subsystem of EMBL GEMs Bacillus soli NBRC 102451, a genome-scale metabolic model of Bacillus soli NBRC 102451. It holds 4 reactions and 5 genes.
The model file names no subsystems; reactions are grouped by the subsystem or pathway that their identifiers have in BiGG, VMH, KEGG or MetaCyc, so a group may be only a fragment of its pathway.

1. Allantoin transport in via proton symport (ALLTNt2r)
   Allantoin [extracellular space] + H+ [extracellular space] <-> Allantoin [cytosol] + H+ [cytosol]
   Genes: WP_066062431.1 or WP_066067975.1

2. Deoxyadenosine kinase (DADNK), EC 2.7.1.76
   ATP + Deoxyadenosine -> ADP + DAMP + H+  (cytosol)
   Genes: WP_066074773.1

3. Deoxyguanosine kinase (DGNSK), EC 2.7.1.113, 2.7.1.145, 2.7.1.74
   ATP + Deoxyguanosine -> ADP + DGMP + H+  (cytosol)
   Genes: WP_066074769.1

4. Nucleoside diphosphate kinase  ATPIDP (NDPK9), EC 2.7.4.6
   ATP + IDP -> ADP + ITP  (cytosol)
   Genes: WP_066060974.1